Coenzyme metabolism > iron-sulfur cluster assembly machinery > cytosolic CIA system > assembly phase > scaffold protein (NBP35)
Medicago truncatula, MapMan bin assignment (PLAZA 5.0)

Identifier: 7.11.3.1.2
Parent bin: Coenzyme metabolism > iron-sulfur cluster assembly machinery > cytosolic CIA system > assembly phase

Genes assigned to this bin (2):
- Medtr1g016110
- Medtr1g019620
